L-homocysteine biosynthesis in Croceitalea dokdonensis DOKDO 023

Class: Amino-acid biosynthesis. Proteins placed by automatic annotation (unreviewed entries).

Sub-pathway: L-homocysteine from S-adenosyl-L-homocysteine
Step 1 of 1: adenosylhomocysteinase (EC 3.13.2.1). Genes: ahcY (I595_1284, A0A0P7ALR4)
  S-adenosyl-L-homocysteine + H2O = L-homocysteine + adenosine [RHEA:21708]
